Protein ubiquitination in Picea abies

Class: Protein modification. Proteins placed by automatic annotation (unreviewed entries).

Other members. Genes: M4Q7C3, SCF E3 (Q3ZDI8)
